Organism: Streptomyces chartreusis. Proteins placed by automatic annotation (unreviewed entries).

Sub-pathway: sn-glycerol 3-phosphate from glycerol
Step 1 of 1: glycerol kinase (EC 2.7.1.30). Genes: glpK (HUT05_06645, A0A7H8T0M4), glpK (HUT05_40055, A0A7H8THL9), glpK (HUT05_38480, A0A7H8TI57)
  glycerol + ATP = sn-glycerol 3-phosphate + ADP + H(+) [RHEA:21644]

Pathway: glycerol degradation via glycerol kinase pathway (polyol metabolism) in Streptomyces chartreusis.
